Pathway: Base excision repair - Thrips palmi (melon thrips)
KEGG pathway tpal03410
Organism: Thrips palmi (melon thrips) (Eukaryotes > Animals > Insects > other Insecta)
Projected from a reference pathway through KEGG orthologs, so not all of it need apply to this organism.
Class: Genetic Information Processing > Replication and repair

[Genes]
DNApol-epsilon255 (117643378): DNA polymerase epsilon catalytic subunit A [K02324; EC 2.7.7.7]
DNApol-epsilon58 (117643807): DNA polymerase epsilon subunit 2 [K02325; EC 2.7.7.7]
Chrac-14 (117653530): DNA polymerase epsilon subunit 3 [K02326; EC 2.7.7.7]
PolD1 (117649312): DNA polymerase delta catalytic subunit isoform X1 [K02327; EC 2.7.7.7]
PolD2 (117642089): DNA polymerase delta subunit 2 [K02328]
117650481: DNA polymerase beta-like [K02330; EC 2.7.7.7, 4.2.99.-]
117644551: DNA polymerase subunit gamma-1, mitochondrial-like [K02332; EC 2.7.7.7]
117644552: DNA polymerase subunit gamma-1, mitochondrial-like [K02332; EC 2.7.7.7]
DNApol-gamma35 (117645734): DNA polymerase gamma 2 [K02333]
PolE4 (117654405): DNA polymerase epsilon subunit 4 [K03506; EC 2.7.7.7]
117641793: DNA polymerase lambda-like [K03512; EC 2.7.7.7, 4.2.99.-]
117639579: adenine DNA glycosylase-like [K03575; EC 3.2.2.31]
117653304: uracil-DNA glycosylase-like isoform X1 [K03648; EC 3.2.2.27]
117645891: DNA-3-methyladenine glycosylase-like isoform X1 [K03652; EC 3.2.2.21]
Ogg1 (117649253): N-glycosylase/DNA lyase [K03660; EC 3.2.2.-, 4.2.99.18]
117653868: flap endonuclease 1-like [K04799; EC 3.1.-.-]
117654026: flap endonuclease 1-like isoform X1 [K04799; EC 3.1.-.-]
PCNA (117650344): proliferating cell nuclear antigen [K04802]
117640500: uncharacterized protein LOC117640500 [K07759; EC 3.2.1.143]
117644413: poly(ADP-ribose) glycohydrolase-like [K07759; EC 3.2.1.143]
PNKP (117643076): uncharacterized protein F21D5.5 [K08073; EC 3.1.3.32, 2.7.1.78]
117646544: endonuclease 8-like 3 [K10569; EC 3.2.2.-, 4.2.99.18]
Gnf1 (117647246): replication factor C subunit 1 [K10754]
117640107: replication factor C subunit 4 [K10755]
RfC4 (117651844): replication factor C subunit 2 [K10755]
RfC3 (117644305): replication factor C subunit 5 [K10756]
117643804: DNA-(apurinic or apyrimidinic site) lyase-like isoform X1 [K10771; EC 3.1.11.2]
Nthl1 (117649720): endonuclease III-like protein 1 isoform X1 [K10773; EC 3.2.2.-, 4.2.99.18]
DNAlig3 (117646498): DNA ligase 3 isoform X1 [K10776; EC 6.5.1.1]
117647572: single-strand selective monofunctional uracil DNA glycosylase-like isoform X1 [K10800; EC 3.2.2.-]
117639756: uncharacterized protein LOC117639756 [K10801; EC 3.2.2.-]
117644403: high mobility group-T protein-like [K10802]
117641908: DNA repair protein XRCC1-like isoform X1 [K10803]
117642202: DNA repair protein XRCC1-like isoform X1 [K10803]
117651505: uncharacterized protein LOC117651505 isoform X1 [K10803]
gkt (117643430): probable tyrosyl-DNA phosphodiesterase isoform X1 [K10862; EC 3.1.4.-]
Aptx (117651313): aprataxin [K10863; EC 3.6.1.70, 3.6.1.71, 3.6.1.72]
Tdg (117651747): LOW QUALITY PROTEIN: uncharacterized protein LOC117651747 [K20813; EC 3.2.2.29]
Parp1 (117649712): poly [ADP-ribose] polymerase [K24070; EC 2.4.2.30]
